MapMan bin: Cellular respiration > glycolysis > cytosolic glycolysis > phosphofructokinase activities > pyrophosphate-dependent phosphofructokinase
Species: Cucumis sativus
Database: MapMan bin assignment (MapMan store resource 536)
Identifier: 2.1.1.1.2
Parent bin: Cellular respiration > glycolysis > cytosolic glycolysis > phosphofructokinase activities

Genes assigned to this bin (3):
- csav3_1g046070
- csav3_4g037690
- csav3_6g048680
